Pathway: Histidine metabolism - Herbaspirillum huttiense
KEGG pathway hhf00340
Organism: Herbaspirillum huttiense (Prokaryotes > Bacteria > Betaproteobacteria > Herbaspirillum)
Projected from a reference pathway through KEGG orthologs, so not all of it need apply to this organism.
Only part of this genome's gene assignments is listed here.
Class: Metabolism > Amino acid metabolism

Histidine biosynthesis, PRPP => histidine (module M00026, complete in this genome)
1. 5-Phospho-alpha-D-ribose 1-diphosphate <=> 1-(5-Phospho-D-ribosyl)-ATP. 1-(5-Phospho-D-ribosyl)-ATP + Diphosphate <=> ATP + 5-Phospho-alpha-D-ribose 1-diphosphate (R01071, EC 2.4.2.17). Catalysed by ATP phosphoribosyltransferase: E2K99_21220.
2. 1-(5-Phospho-D-ribosyl)-ATP => Phosphoribosyl-AMP. 1-(5-Phospho-D-ribosyl)-ATP + H2O <=> Phosphoribosyl-AMP + Diphosphate (R04035, EC 3.6.1.31). Catalysed by phosphoribosyl-ATP pyrophosphohydrolase: E2K99_21175.
3. Phosphoribosyl-AMP => 5-(5-Phospho-D-ribosylaminoformimino)-1-(5-phosphoribosyl)-imidazole-4-carboxamide. Phosphoribosyl-AMP + H2O <=> 5-(5-Phospho-D-ribosylaminoformimino)-1-(5-phosphoribosyl)-imidazole-4-carboxamide (R04037, EC 3.5.4.19). Catalysed by phosphoribosyl-AMP cyclohydrolase: hisI (E2K99_21180).
4. 5-(5-Phospho-D-ribosylaminoformimino)-1-(5-phosphoribosyl)-imidazole-4-carboxamide <=> N-(5'-Phospho-D-1'-ribulosylformimino)-5-amino-1-(5''-phospho-D-ribosyl)-4-imidazolecarboxamide (R04640, EC 5.3.1.16). Catalysed by phosphoribosylformimino-5-aminoimidazole carboxamide ribotide isomerase: hisA (E2K99_21190).
5. N-(5'-Phospho-D-1'-ribulosylformimino)-5-amino-1-(5''-phospho-D-ribosyl)-4-imidazolecarboxamide => D-erythro-1-(Imidazol-4-yl)glycerol 3-phosphate. N-(5'-Phospho-D-1'-ribulosylformimino)-5-amino-1-(5''-phospho-D-ribosyl)-4-imidazolecarboxamide + L-Glutamine <=> D-erythro-1-(Imidazol-4-yl)glycerol 3-phosphate + 1-(5'-Phosphoribosyl)-5-amino-4-imidazolecarboxamide + L-Glutamate (R04558, EC 4.3.2.10). Catalysed by imidazole glycerol-phosphate synthase subunit HisF: hisF (E2K99_21185); imidazole glycerol-phosphate synthase subunit HisH: hisH (E2K99_21195).
6. D-erythro-1-(Imidazol-4-yl)glycerol 3-phosphate => 3-(Imidazol-4-yl)-2-oxopropyl phosphate. D-erythro-1-(Imidazol-4-yl)glycerol 3-phosphate <=> 3-(Imidazol-4-yl)-2-oxopropyl phosphate + H2O (R03457, EC 4.2.1.19). Catalysed by imidazoleglycerol-phosphate dehydratase: hisB (E2K99_21200).
7. 3-(Imidazol-4-yl)-2-oxopropyl phosphate <=> L-Histidinol phosphate. L-Histidinol phosphate + 2-Oxoglutarate <=> 3-(Imidazol-4-yl)-2-oxopropyl phosphate + L-Glutamate (R03243, EC 2.6.1.9). Catalysed by histidinol-phosphate aminotransferase: E2K99_21205, E2K99_24780.
8. L-Histidinol phosphate => L-Histidinol. L-Histidinol phosphate + H2O <=> L-Histidinol + Orthophosphate (R03013, EC 3.1.3.15). Catalysed by histidinol-phosphatase: hisN (E2K99_23230); histidinol-phosphatase: E2K99_03495.
9. L-Histidinol => L-Histidinal. L-Histidinol + NAD+ <=> L-Histidinal + NADH + H+ (R03012, EC 1.1.1.23). Catalysed by histidinol dehydrogenase: hisD (E2K99_21215).
10. L-Histidinal => L-Histidine. L-Histidinal + H2O + NAD+ <=> L-Histidine + NADH + H+ (R01163, EC 1.1.1.23). Catalysed by histidinol dehydrogenase: hisD.

Histidine degradation, histidine => N-formiminoglutamate => glutamate (module M00045, partly present)
1. L-Histidine => Urocanate. L-Histidine <=> Urocanate + Ammonia (R01168, EC 4.3.1.3). Catalysed by histidine ammonia-lyase: E2K99_16720, E2K99_18870, E2K99_23885.
2. Urocanate => 4-Imidazolone-5-propanoate. Reaction R02914.
3. 4-Imidazolone-5-propanoate => N-Formimino-L-glutamate. Reaction R02288.
4. N-Formimino-L-glutamate => N-Formyl-L-glutamate. N-Formimino-L-glutamate + H2O <=> N-Formyl-L-glutamate + Ammonia (R02286, EC 3.5.3.13). Catalysed by formimidoylglutamate deiminase: E2K99_12020.
5. N-Formyl-L-glutamate => L-Glutamate. N-Formyl-L-glutamate + H2O <=> Formate + L-Glutamate (R00525, EC 3.5.1.68). Catalysed by N-formylglutamate deformylase: hutG (E2K99_12025).

Further reactions
* L-Glutamate + L-Cysteine => gamma-L-Glutamyl-L-cysteine. ATP + L-Glutamate + L-Cysteine <=> ADP + Orthophosphate + gamma-L-Glutamyl-L-cysteine (R00894, EC 6.3.2.2). Catalysed by glutamate---cysteine ligase: gshA (E2K99_00640), E2K99_07350.
* L-Histidine => Hercynine. L-Histidine + 3 S-Adenosyl-L-methionine + H+ <=> Hercynine + 3 S-Adenosyl-L-homocysteine (R01169, EC 2.1.1.44). Catalysed by L-histidine Nalpha-methyltransferase: egtD (E2K99_17800).
* Imidazole-4-acetaldehyde => Imidazole-4-acetate. Imidazole-4-acetaldehyde + NAD+ + H2O <=> Imidazole-4-acetate + NADH + H+ (R04065, EC 1.2.1.3). Catalysed by aldehyde dehydrogenase (NAD+): E2K99_04750, E2K99_05460, E2K99_11820.

Modules complete in this genome
* Histidine biosynthesis, PRPP => histidine (M00026)
